One subsystem of Gut microbiome atlas model msp_0251, a genome-scale metabolic model of unclassified Prevotella (metagenomic species pangenome msp_0251): 10 reactions.
The model file names no subsystems; reactions are grouped by the subsystem or pathway that their identifiers have in BiGG, VMH, KEGG or MetaCyc, so a group may be only a fragment of its pathway.

1. hydrogen-peroxide:hydrogen-peroxide oxidoreductase, EC 1.11.1.6
   2 H2O2 → 2 H2O + O2  (cytosol)

2. (R,R)-Tartrate hydro-lyase, EC 4.2.1.32, 4.2.1.81
   Tartrate → H2O + Oxaloacetate  (cytosol)

3. 4-Hydroxy-2-oxoglutarate glyoxylate-lyase, EC 4.1.3.16, 4.1.1.3, 4.1.2.14
   4-Hydroxy-2-oxoglutarate → Pyruvate + Glyoxalate  (cytosol)

4. Glycolate:NAD+ oxidoreductase, EC 1.1.1.26, 1.1.1.29
   NADH + Glyoxalate + H+ → NAD + Glycolate  (cytosol)

5. (S)-2-Hydroxy-acid:oxygen 2-oxidoreductase, EC 1.1.3.15
   O2 + Glycolate → H2O2 + Glyoxalate  (cytosol)

6. Formate:NAD+ oxidoreductase, EC 1.2.1.2
   NAD + Formate → NADH + CO2  (cytosol)

7. glycolaldehyde:NAD+ oxidoreductase, EC 1.2.1.21
   H2O + NAD + Glycolaldehyde → NADH + 2 H+ + Glycolate  (cytosol)

8. 2-Phosphoglycolate phosphohydrolase, EC 3.1.3.18
   H2O + 2-Phosphoglycolate → Phosphate + H+ + Glycolate  (cytosol)

9. (R)-Glycerate:NAD+ oxidoreductase, EC 1.1.1.60
   NADH + H+ + Tartronate semialdehyde → NAD + Glycerate  (cytosol)

10. (R)-Glycerate:NADP+ oxidoreductase, EC 1.1.1.60
   NADPH + H+ + Tartronate semialdehyde → NADP + Glycerate  (cytosol)

Subsystem: Glyoxylate and dicarboxylate metabolism